Gut microbiome atlas model msp_0684: Valine, leucine and isoleucine degradation
Organism: unclassified Muribaculaceae (metagenomic species pangenome msp_0684)
8 reactions.
The model file names no subsystems; reactions are grouped by the subsystem or pathway that their identifiers have in BiGG, VMH, KEGG or MetaCyc, so a group may be only a fragment of its pathway.

reaction | equation | compartment | EC | gene rule | PMID
(R)-2-Methyl-3-oxopropanoyl-CoA CoA-carbonylmutase | L-methylmalonyl-CoA ⇌ Succinyl-CoA | cytosol | 5.4.99.2 | - | -
L-Leucine:2-oxoglutarate aminotransferase | 2-Oxoglutarate + L-Leucine ⇌ L-Glutamate + 4MOP | cytosol | 2.6.1.42, 2.6.1.6, 2.6.1.67 | - | -
L-Valine:2-oxoglutarate aminotransferase | 2-Oxoglutarate + L-Valine ⇌ L-Glutamate + 3-Methyl-2-oxobutanoate | cytosol | 2.6.1.42, 2.6.1.6 | - | -
L-Isoleucine:2-oxoglutarate aminotransferase | 2-Oxoglutarate + L-Isoleucine ⇌ L-Glutamate + 3MOP | cytosol | 2.6.1.42 | - | -
Propanoyl-CoA:carbon-dioxide ligase (ADP-forming) | ATP + Propionyl-CoA + H2CO3 → ADP + Phosphate + H+ + D-methylmalonyl-CoA | cytosol | 6.4.1.3 | - | -
(R)-2-Methyl-3-oxopropanoyl-CoA 2-epimerase | L-methylmalonyl-CoA ⇌ D-methylmalonyl-CoA | cytosol | 5.1.99.1 | - | -
3-Methylbutanoyl-CoA:(acceptor) 2,3-oxidoreductase | FADH2 + Dimethylacryloyl-CoA → FAD + Isovaleryl-CoA | cytosol | 1.3.99.3, 1.3.99.10 | - | -
3-Methylcrotonoyl-CoA:carbon-dioxide ligase (ADP-forming) | ATP + H2CO3 + Dimethylacryloyl-CoA ⇌ ADP + Phosphate + H+ + 3-Methylglutaconyl-CoA | cytosol | 6.4.1.4 | - | -